Pathway: Biosynthesis of unsaturated fatty acids - Tachysurus fulvidraco (yellow catfish)
KEGG pathway tfd01040
Organism: Tachysurus fulvidraco (yellow catfish) (Eukaryotes > Animals > Fishes > Siluriformes)
Derived from the reference map by orthology, which does not show that the pathway is active here.
Class: Metabolism > Lipid metabolism

[beta-Oxidation, peroxisome, VLCFA (module M00861, complete in this genome)]
1) (6Z,9Z,12Z,15Z,18Z,21Z)-Tetracosahexaenoyl-CoA => (2E,6Z,9Z,12Z,15Z,18Z,21Z)-Tetracosaheptaenoyl-CoA. (6Z,9Z,12Z,15Z,18Z,21Z)-Tetracosahexaenoyl-CoA + Oxygen <=> (2E,6Z,9Z,12Z,15Z,18Z,21Z)-Tetracosaheptaenoyl-CoA + Hydrogen peroxide (R07934, EC 1.3.3.6). Catalysed by acyl-CoA oxidase: acox1 (113634520), acox3 (113635203).
2) (2E,6Z,9Z,12Z,15Z,18Z,21Z)-Tetracosaheptaenoyl-CoA => (3R,6Z,9Z,12Z,15Z,18Z,21Z)-3-Hydroxytetracosahexaenoyl-CoA. (3R,6Z,9Z,12Z,15Z,18Z,21Z)-3-Hydroxytetracosahexaenoyl-CoA <=> (2E,6Z,9Z,12Z,15Z,18Z,21Z)-Tetracosaheptaenoyl-CoA + H2O (R07935, EC 4.2.1.119). Catalysed by (3R)-3-hydroxyacyl-CoA dehydrogenase / 3a,7a,12a-trihydroxy-5b-cholest-24-enoyl-CoA hydratase / enoyl-CoA hydratase 2: hsd17b4 (113656214).
3) (3R,6Z,9Z,12Z,15Z,18Z,21Z)-3-Hydroxytetracosahexaenoyl-CoA => (6Z,9Z,12Z,15Z,18Z,21Z)-3-Oxotetracosahexaenoyl-CoA. (3R,6Z,9Z,12Z,15Z,18Z,21Z)-3-Hydroxytetracosahexaenoyl-CoA + NAD+ <=> (6Z,9Z,12Z,15Z,18Z,21Z)-3-Oxotetracosahexaenoyl-CoA + NADH + H+ (R07936, EC 1.1.1.-). Catalysed by (3R)-3-hydroxyacyl-CoA dehydrogenase / 3a,7a,12a-trihydroxy-5b-cholest-24-enoyl-CoA hydratase / enoyl-CoA hydratase 2: hsd17b4.
4) (6Z,9Z,12Z,15Z,18Z,21Z)-3-Oxotetracosahexaenoyl-CoA => (4Z,7Z,10Z,13Z,16Z,19Z)-Docosahexaenoyl-CoA. (4Z,7Z,10Z,13Z,16Z,19Z)-Docosahexaenoyl-CoA + Acetyl-CoA <=> CoA + (6Z,9Z,12Z,15Z,18Z,21Z)-3-Oxotetracosahexaenoyl-CoA (R07937, EC 2.3.1.16, 2.3.1.176). Catalysed by acetyl-CoA acyltransferase 1: acaa1 (113660913); sterol carrier protein 2: scp2a (113649160).
5) New starting compound: (6Z,9Z,12Z,15Z,18Z)-Tetracosapentaenoyl-CoA => (2E,6Z,9Z,12Z,15Z,18Z)-Tetracosahexaenoyl-CoA. (6Z,9Z,12Z,15Z,18Z)-Tetracosapentaenoyl-CoA + Oxygen <=> (2E,6Z,9Z,12Z,15Z,18Z)-Tetracosahexaenoyl-CoA + Hydrogen peroxide (R07950, EC 1.3.3.6). Catalysed by acyl-CoA oxidase: acox1, acox3.
6) (2E,6Z,9Z,12Z,15Z,18Z)-Tetracosahexaenoyl-CoA => (3R,6Z,9Z,12Z,15Z,18Z)-3-Hydroxytetracosapentaenoyl-CoA. (3R,6Z,9Z,12Z,15Z,18Z)-3-Hydroxytetracosapentaenoyl-CoA <=> (2E,6Z,9Z,12Z,15Z,18Z)-Tetracosahexaenoyl-CoA + H2O (R07951, EC 4.2.1.119). Catalysed by (3R)-3-hydroxyacyl-CoA dehydrogenase / 3a,7a,12a-trihydroxy-5b-cholest-24-enoyl-CoA hydratase / enoyl-CoA hydratase 2: hsd17b4.
7) (3R,6Z,9Z,12Z,15Z,18Z)-3-Hydroxytetracosapentaenoyl-CoA => (6Z,9Z,12Z,15Z,18Z)-3-Oxotetracosapentaenoyl-CoA. (3R,6Z,9Z,12Z,15Z,18Z)-3-Hydroxytetracosapentaenoyl-CoA + NAD+ <=> (6Z,9Z,12Z,15Z,18Z)-3-Oxotetracosapentaenoyl-CoA + NADH + H+ (R07952, EC 1.1.1.-). Catalysed by (3R)-3-hydroxyacyl-CoA dehydrogenase / 3a,7a,12a-trihydroxy-5b-cholest-24-enoyl-CoA hydratase / enoyl-CoA hydratase 2: hsd17b4.
8) (6Z,9Z,12Z,15Z,18Z)-3-Oxotetracosapentaenoyl-CoA => (4Z,7Z,10Z,13Z,16Z)-Docosapentaenoyl-CoA. (4Z,7Z,10Z,13Z,16Z)-Docosapentaenoyl-CoA + Acetyl-CoA <=> CoA + (6Z,9Z,12Z,15Z,18Z)-3-Oxotetracosapentaenoyl-CoA (R07953, EC 2.3.1.16, 2.3.1.176). Catalysed by acetyl-CoA acyltransferase 1: acaa1; sterol carrier protein 2: scp2a.

[Further reactions]
  (4Z,7Z,10Z,13Z,16Z,19Z)-Docosahexaenoyl-CoA => (4Z,7Z,10Z,13Z,16Z,19Z)-Docosahexaenoic acid. (4Z,7Z,10Z,13Z,16Z,19Z)-Docosahexaenoyl-CoA + H2O <=> CoA + (4Z,7Z,10Z,13Z,16Z,19Z)-Docosahexaenoic acid (R08180, EC 3.1.2.2). Catalysed by acyl-coenzyme A thioesterase 1/2/4: acot20 (113658040).
  Palmitoyl-CoA => Hexadecanoic acid. Palmitoyl-CoA + H2O <=> CoA + Hexadecanoic acid (R01274, EC 3.1.2.2). Catalysed by acyl-coenzyme A thioesterase 1/2/4: acot20; acyl-coenzyme A thioesterase 7: acot7 (113656156).
  Palmitoyl-CoA => 3-Oxostearoyl-CoA + CO2 + CoA. Malonyl-CoA + Palmitoyl-CoA <=> 3-Oxostearoyl-CoA + CoA + CO2 (R07758, EC 2.3.1.199). Catalysed by elongation of very long chain fatty acids protein 6: elovl6 (113648182), zgc:92749 (113652078).
  3-Oxostearoyl-CoA + NADPH + H+ => NADP+ + 3-Hydroxyoctadecanoyl-CoA. 3-Oxostearoyl-CoA + NADPH + H+ <=> 3-Hydroxyoctadecanoyl-CoA + NADP+ (R07759, EC 1.1.1.330). Catalysed by 17beta-estradiol 17-dehydrogenase / very-long-chain 3-oxoacyl-CoA reductase: hsd17b12b (113636775), hsd20b2 (113641504), hsd17b12a (113653866).
  3-Hydroxyoctadecanoyl-CoA => (2E)-Octadecenoyl-CoA. 3-Hydroxyoctadecanoyl-CoA <=> (2E)-Octadecenoyl-CoA + H2O (R07760, EC 4.2.1.134). Catalysed by very-long-chain (3R)-3-hydroxyacyl-CoA dehydratase: 113646179, hacd3 (113652515), hacd2 (113654298), hacd4 (113657410), hacd1 (113657502).
  NADPH + H+ + (2E)-Octadecenoyl-CoA => Stearoyl-CoA. (2E)-Octadecenoyl-CoA + NADPH + H+ <=> Stearoyl-CoA + NADP+ (R07761, EC 1.3.1.93). Catalysed by very-long-chain enoyl-CoA reductase: tecrb (113636364), tecrl2a (113649827), tecrl2b (113655481), tecra (113661946).
  Oleoyl-CoA => (9Z)-Octadecenoic acid. Oleoyl-CoA + H2O <=> CoA + (9Z)-Octadecenoic acid (R08176, EC 3.1.2.2). Catalysed by acyl-coenzyme A thioesterase 1/2/4: acot20; acyl-coenzyme A thioesterase 7: acot7.
  gamma-Linolenoyl-CoA => (6Z,9Z,12Z)-Octadecatrienoic acid. gamma-Linolenoyl-CoA + H2O <=> CoA + (6Z,9Z,12Z)-Octadecatrienoic acid (R08181, EC 3.1.2.2). Catalysed by acyl-coenzyme A thioesterase 1/2/4: acot20; acyl-coenzyme A thioesterase 7: acot7.
  Linoleoyl-CoA => Linoleate. Linoleoyl-CoA + H2O <=> CoA + Linoleate (R08177, EC 3.1.2.2). Catalysed by acyl-coenzyme A thioesterase 1/2/4: acot20; acyl-coenzyme A thioesterase 7: acot7.
  (9Z,12Z,15Z)-Octadecatrienoyl-CoA => (9Z,12Z,15Z)-Octadecatrienoic acid. (9Z,12Z,15Z)-Octadecatrienoyl-CoA + H2O <=> CoA + (9Z,12Z,15Z)-Octadecatrienoic acid (R08178, EC 3.1.2.2). Catalysed by acyl-coenzyme A thioesterase 1/2/4: acot20; acyl-coenzyme A thioesterase 7: acot7.
  Stearoyl-CoA => Octadecanoic acid. Stearoyl-CoA + H2O <=> CoA + Octadecanoic acid (R08174, EC 3.1.2.2). Catalysed by acyl-coenzyme A thioesterase 1/2/4: acot20; acyl-coenzyme A thioesterase 7: acot7.
  Eicosanoyl-CoA => Icosanoic acid. Eicosanoyl-CoA + H2O <=> CoA + Icosanoic acid (R08175, EC 3.1.2.2). Catalysed by acyl-coenzyme A thioesterase 1/2/4: acot20.
  (5Z,8Z,11Z,14Z,17Z)-Icosapentaenoyl-CoA => (5Z,8Z,11Z,14Z,17Z)-Icosapentaenoic acid. (5Z,8Z,11Z,14Z,17Z)-Icosapentaenoyl-CoA + H2O <=> CoA + (5Z,8Z,11Z,14Z,17Z)-Icosapentaenoic acid (R08179, EC 3.1.2.2). Catalysed by acyl-coenzyme A thioesterase 1/2/4: acot20.
  8,11,14-Eicosatrienoyl-CoA => Dihomo-gamma-linolenate. 8,11,14-Eicosatrienoyl-CoA + H2O <=> CoA + Dihomo-gamma-linolenate (R08182, EC 3.1.2.2). Catalysed by acyl-coenzyme A thioesterase 1/2/4: acot20.
  Arachidonyl-CoA => Arachidonate. Arachidonyl-CoA + H2O <=> CoA + Arachidonate (R08183, EC 3.1.2.2). Catalysed by acyl-coenzyme A thioesterase 1/2/4: acot20.

[Other genes on the map]
  113656460: bile acid-CoA:amino acid N-acyltransferase [K00659; EC 2.3.1.65, 3.1.2.27, 3.1.2.2]
  elovl2 (113659760): elongation of very long chain fatty acids protein 2 [K10205; EC 2.3.1.199]
  elovl5 (113655261): elongation of very long chain fatty acids protein 5 [K10244; EC 2.3.1.199]
  elovl1a (113651676): elongation of very long chain fatty acids protein 1 [K10247; EC 2.3.1.199]
  elovl1b (113657822): elongation of very long chain fatty acids protein 1 [K10247; EC 2.3.1.199]
  elovl8b (113635322): elongation of very long chain fatty acids protein 4 [K10249; EC 2.3.1.199]
  elovl4a (113644764): elongation of very long chain fatty acids protein 4 [K10249; EC 2.3.1.199]
  113652986: elongation of very long chain fatty acids protein 4 [K10249; EC 2.3.1.199]
  elovl4b (125140010): elongation of very long chain fatty acids protein 4 [K10249; EC 2.3.1.199]
  elovl7a (113634291): elongation of very long chain fatty acids protein 7 [K10250; EC 2.3.1.199]
  elovl7b (113638455): elongation of very long chain fatty acids protein 7 [K10250; EC 2.3.1.199]

[Modules complete in this genome]
  Fatty acid elongation in endoplasmic reticulum (M00415)
  beta-Oxidation, peroxisome, VLCFA (M00861)
